AGORA2 Elusimicrobium minutum Pei191: genome-scale metabolic model of Elusimicrobium minutum Pei191 (version 2.01)
AGORA2 reconstructs the metabolism of human-associated microbes: drafts from KBase/ModelSEED refined with the DEMETER pipeline (Heinken et al. 2023, PMID 36658342).

The model has 979 reactions, 950 metabolites and 370 genes. Metabolites by compartment: cytosol 736, extracellular space 107, periplasm 107.

Subsystems (reactions, genes):
- Transport, periplasmatic: 215, 0
- Glycerophospholipid metabolism: 116, 16
- Exchange/demand reaction: 115, 102
- Fatty acid synthesis: 75, 4
- Nucleotide interconversion: 43, 20
- Cell wall biosynthesis: 41, 19
- Lipopolysaccharide biosynthesis: 30, 12
- Glycolysis/gluconeogenesis: 22, 19
- Folate metabolism: 19, 12
- Peptide metabolism: 18, 3
- Terpenoid backbone biosynthesis: 16, 7
- Glycine, serine, alanine, and threonine metabolism: 15, 18
- NAD metabolism: 14, 10
- Pyruvate metabolism: 13, 9
- Methionine and cysteine metabolism: 13, 8
- Ubiquinone and other terpenoid-quinone biosynthesis: 12, 0
- Pentose phosphate pathway: 12, 9
- Purine synthesis: 11, 13
- Purine catabolism: 10, 8
- Histidine metabolism: 10, 8
- Vitamin B6 metabolism: 9, 7
- Citric acid cycle: 9, 10
- Aminosugar metabolism: 9, 11
- Pyrimidine synthesis: 9, 12
- Reactions with no subsystem: 8, 1
- Lysine metabolism: 7, 5
- Arginine and proline metabolism: 7, 5
- Starch and sucrose metabolism: 7, 4
- Pyrimidine catabolism: 7, 5
- Vitamin B12 metabolism: 6, 0
- Valine, leucine, and isoleucine metabolism: 6, 1
- CoA synthesis: 6, 4
- Galactose metabolism: 6, 5
- Glyoxylate and dicarboxylate metabolism: 6, 5
- Glutamate metabolism: 5, 5
- Nucleotide salvage pathway: 4, 3
- Drug metabolism: 4, 1
- Vitamin B2 metabolism: 4, 5
- Propanoate metabolism: 3, 4
- Alanine and aspartate metabolism: 3, 2
- Cholesterol metabolism: 3, 2
- Fructose and mannose metabolism: 3, 3
- Butanoate metabolism: 2, 2
- Glutathione metabolism: 2, 3
- Nucleotide sugar metabolism: 2, 2
- Urea cycle: 2, 1
- Aminobenzoate degradation: 1, 2
- Pentose and glucuronate interconversions: 1, 1
- Biotin metabolism: 1, 3
- Heme synthesis: 1, 1
- tRNA Charging: 1, 1
- Tetrahydrobiopterin metabolism: 1, 1
- Miscellaneous: 1, 1
- Inositol phosphate metabolism: 1, 1
- Fatty acid oxidation: 1, 0
- Naphthalene degradation: 1, 1
- Phenylalanine metabolism: 1, 2
- Lipoate metabolism: 1, 1
- Biosynthesis of siderophore group nonribosomal peptides: 1, 1
- ROS detoxification: 1, 2
- Thiamine metabolism: 1, 1
- Others: 1, 1
- Sulfur metabolism: 1, 1
- Tryptophan metabolism: 1, 1
- Tyrosine metabolism: 1, 2
- Unassigned: 1, 1